Peptidoglycan biosynthesis in Alteromonas naphthalenivorans

Class: Cell wall biogenesis. Proteins placed by automatic annotation (unreviewed entries).

Member: D-alanine--D-alanine ligase (EC 6.3.2.4). Genes: ddl (ambt_02215, F5ZBR8)
  2 D-alanine + ATP = D-alanyl-D-alanine + ADP + phosphate + H(+) [RHEA:11224]
Member: UDP-N-acetylmuramate dehydrogenase (EC 1.3.1.98). Genes: murB (ambt_00185, F5Z9Y6)
  UDP-N-acetyl-alpha-D-muramate + NADP(+) = UDP-N-acetyl-3-O-(1-carboxyvinyl)-alpha-D-glucosamine + NADPH + H(+) [RHEA:12248]
Member: UDP-N-acetylmuramoyl-L-alanine--D-glutamate ligase (EC 6.3.2.9). Genes: murD (ambt_02195, F5ZBR4)
  UDP-N-acetyl-alpha-D-muramoyl-L-alanine + D-glutamate + ATP = UDP-N-acetyl-alpha-D-muramoyl-L-alanyl-D-glutamate + ADP + phosphate + H(+) [RHEA:16429]
Member: UDP-N-acetylglucosamine 1-carboxyvinyltransferase (EC 2.5.1.7). Genes: murA (ambt_14540, F5Z4T5)
  phosphoenolpyruvate + UDP-N-acetyl-alpha-D-glucosamine = UDP-N-acetyl-3-O-(1-carboxyvinyl)-alpha-D-glucosamine + phosphate [RHEA:18681]
Member: UDP-N-acetylmuramate--L-alanine ligase (EC 6.3.2.8). Genes: murC (ambt_02210, F5ZBR7)
  UDP-N-acetyl-alpha-D-muramate + L-alanine + ATP = UDP-N-acetyl-alpha-D-muramoyl-L-alanine + ADP + phosphate + H(+) [RHEA:23372]
Member: peptidoglycan glycosyltransferase (EC 2.4.99.28). Genes: ambt_16145 (F5Z590), mrdB (ambt_09550, F5Z8P3), ambt_16365 (F5ZF03)
  [GlcNAc-(1->4)-Mur2Ac(oyl-L-Ala-gamma-D-Glu-L-Lys-D-Ala-D-Ala)](n)-di-trans,octa-cis-undecaprenyl diphosphate + beta-D-GlcNAc-(1->4)-Mur2Ac(oyl-L-Ala-gamma-D-Glu-L-Lys-D-Ala-D-Ala)-di-trans,octa-cis-undecaprenyl diphosphate = [GlcNAc-(1->4)-Mur2Ac(oyl-L-Ala-gamma-D-Glu-L-Lys-D-Ala-D-Ala)](n+1)-di-trans,octa-cis-undecaprenyl diphosphate + di-trans,octa-cis-undecaprenyl diphosphate + H(+) [RHEA:23708]
Member: UDP-N-acetylmuramoyl-tripeptide--D-alanyl-D-alanine ligase (EC 6.3.2.10). Genes: murF (ambt_02185, F5ZBR2)
  D-alanyl-D-alanine + UDP-N-acetyl-alpha-D-muramoyl-L-alanyl-gamma-D-glutamyl-meso-2,6-diaminopimelate + ATP = UDP-N-acetyl-alpha-D-muramoyl-L-alanyl-gamma-D-glutamyl-meso-2,6-diaminopimeloyl-D-alanyl-D-alanine + ADP + phosphate + H(+) [RHEA:28374]
Member: phospho-N-acetylmuramoyl-pentapeptide-transferase (EC 2.7.8.13). Genes: mraY (ambt_02190, F5ZBR3)
  UDP-N-acetyl-alpha-D-muramoyl-L-alanyl-gamma-D-glutamyl-meso-2,6-diaminopimeloyl-D-alanyl-D-alanine + di-trans,octa-cis-undecaprenyl phosphate = di-trans,octa-cis-undecaprenyl diphospho-N-acetyl-alpha-D-muramoyl-L-alanyl-D-glutamyl-meso-2,6-diaminopimeloyl-D-alanyl-D-alanine + UMP [RHEA:28386]
Member: undecaprenyldiphospho-muramoylpentapeptide beta-N-acetylglucosaminyltransferase (EC 2.4.1.227). Genes: murG (ambt_02205, F5ZBR6)
  di-trans,octa-cis-undecaprenyl diphospho-N-acetyl-alpha-D-muramoyl-L-alanyl-D-glutamyl-meso-2,6-diaminopimeloyl-D-alanyl-D-alanine + UDP-N-acetyl-alpha-D-glucosamine = di-trans,octa-cis-undecaprenyl diphospho-[N-acetyl-alpha-D-glucosaminyl-(1->4)]-N-acetyl-alpha-D-muramoyl-L-alanyl-D-glutamyl-meso-2,6-diaminopimeloyl-D-alanyl-D-alanine + UDP + H(+) [RHEA:31227]
Other members. Genes: mrdA (ambt_09545, F5Z8P2), ambt_09560 (F5Z8P5), ftsI (ambt_02175, F5ZBR0), murE (ambt_02180, F5ZBR1), murJ (ambt_04130, F5ZC58)
